Organism: Donacobius atricapilla. Proteins placed by automatic annotation (unreviewed entries).

Sub-pathway: acetoacetate and fumarate from L-phenylalanine
Step 2 of 6: tyrosine transaminase (EC 2.6.1.5); aromatic-amino-acid transaminase (EC 2.6.1.57). Genes: Tat (DONATR_R12514, A0A851JG96)
  L-tyrosine + 2-oxoglutarate = 3-(4-hydroxyphenyl)pyruvate + L-glutamate [RHEA:15093]
Step 4 of 6: homogentisate 1,2-dioxygenase (EC 1.13.11.5). Genes: Hgd (DONATR_R12860, A0A851JMX2)
  homogentisate + O2 = 4-maleylacetoacetate + H(+) [RHEA:15449]
Step 5 of 6: maleylacetoacetate isomerase (EC 5.2.1.2); glutathione transferase (EC 2.5.1.18). Genes: Gstz1 (DONATR_R11302, A0A851J4H6)
  4-maleylacetoacetate = 4-fumarylacetoacetate [RHEA:14817]
  RX + glutathione = an S-substituted glutathione + a halide anion + H(+) [RHEA:16437]
Step 6 of 6: fumarylacetoacetase (EC 3.7.1.2). Genes: Fah (DONATR_R06398, A0A851J9L5)
  4-fumarylacetoacetate + H2O = acetoacetate + fumarate + H(+) [RHEA:10244]

Pathway: L-phenylalanine degradation (amino-acid degradation) in Donacobius atricapilla.
